Clusters of the STRING functional association network
Organism: Diploscapter pachys
Each line gives the genes, then the name.

WR25_23851 (Annexin); WR25_12751 (Caveolin); WR25_03147 (C2 domain-containing protein); WR25_15087 (FerB domain-containing protein); WR25_18927 (Uncharacterized protein) -> Ferlin family, and Caveolin
WR25_13365 (Transporter); WR25_13364 (Uncharacterized protein); WR25_00273 (Uncharacterized protein); WR25_24105 (WW domain-containing protein); WR25_23266 (Uncharacterized protein); WR25_11776 (Uncharacterized protein); WR25_11779 (NADPH--cytochrome P450 reductase); WR25_11775 (Uncharacterized protein); WR25_16026 (Transporter); WR25_13559 (Amino acid transporter); WR25_09965 (Arrestin_C domain-containing protein); WR25_15532 (Transporter); WR25_19050 (Uncharacterized protein); WR25_14771 (Uncharacterized protein); WR25_23414 (Uncharacterized protein); WR25_03883 (Uncharacterized protein); WR25_06861 (Uncharacterized protein); WR25_19709 (Transporter); WR25_12753 (Transporter); WR25_12082 (Uncharacterized protein); WR25_12084 (Calponin-homology (CH) domain-containing protein); WR25_03166 (Uncharacterized protein); WR25_06975 (Uncharacterized protein); WR25_01193 (Amino acid transporter); WR25_20078 (Uncharacterized protein); WR25_09708 (Amino acid transporter); WR25_18579 (PDZ domain-containing protein); WR25_06755 (Uncharacterized protein); WR25_21079 (Uncharacterized protein); WR25_18721 (PDZ domain-containing protein); WR25_01340 (Amino acid transporter); WR25_19158 (Uncharacterized protein); WR25_00605 (Uncharacterized protein); WR25_15344 (Amino acid transporter); WR25_02829 (Arrestin_C domain-containing protein); WR25_00919 (Homeobox domain-containing protein); WR25_09577 (Uncharacterized protein); WR25_08618 (Nitric oxide synthase-interacting protein homolog); WR25_21798 (Uncharacterized protein); WR25_21819 (Transporter); WR25_09822 (ZZ-type domain-containing protein); WR25_17862 (Uncharacterized protein); WR25_12702 (Transporter); WR25_18411 (Uncharacterized protein); WR25_09614 (Uncharacterized protein); WR25_24301 (Amino acid transporter); WR25_08309 (Uncharacterized protein); WR25_12499 (Amino acid transporter); WR25_01278 (Uncharacterized protein); WR25_02812 (Amino acid transporter); WR25_01282 (SH2 domain-containing protein); WR25_06408 (Uncharacterized protein); WR25_24574 (Uncharacterized protein); WR25_20120 (Transporter); WR25_20121 (Uncharacterized protein); WR25_16807 (Uncharacterized protein); WR25_04875 (Uncharacterized protein) -> Symport, and Glycoprotein complex
WR25_13365 (Transporter); WR25_13364 (Uncharacterized protein); WR25_00273 (Uncharacterized protein); WR25_23266 (Uncharacterized protein); WR25_11776 (Uncharacterized protein); WR25_11775 (Uncharacterized protein); WR25_16026 (Transporter); WR25_13559 (Amino acid transporter); WR25_09965 (Arrestin_C domain-containing protein); WR25_19050 (Uncharacterized protein); WR25_19709 (Transporter); WR25_12753 (Transporter); WR25_03166 (Uncharacterized protein); WR25_06975 (Uncharacterized protein); WR25_01193 (Amino acid transporter); WR25_20078 (Uncharacterized protein); WR25_09708 (Amino acid transporter); WR25_06755 (Uncharacterized protein); WR25_01340 (Amino acid transporter); WR25_19158 (Uncharacterized protein); WR25_00605 (Uncharacterized protein); WR25_15344 (Amino acid transporter); WR25_02829 (Arrestin_C domain-containing protein); WR25_00919 (Homeobox domain-containing protein); WR25_21819 (Transporter); WR25_17862 (Uncharacterized protein); WR25_12702 (Transporter); WR25_18411 (Uncharacterized protein); WR25_09614 (Uncharacterized protein); WR25_24301 (Amino acid transporter); WR25_08309 (Uncharacterized protein); WR25_12499 (Amino acid transporter); WR25_01278 (Uncharacterized protein); WR25_02812 (Amino acid transporter); WR25_01282 (SH2 domain-containing protein); WR25_06408 (Uncharacterized protein); WR25_24574 (Uncharacterized protein); WR25_20120 (Transporter); WR25_20121 (Uncharacterized protein); WR25_16807 (Uncharacterized protein); WR25_04875 (Uncharacterized protein) -> Symport, and C4-dicarboxylate transport
WR25_13365 (Transporter); WR25_13364 (Uncharacterized protein); WR25_00273 (Uncharacterized protein); WR25_23266 (Uncharacterized protein); WR25_11776 (Uncharacterized protein); WR25_11775 (Uncharacterized protein); WR25_16026 (Transporter); WR25_13559 (Amino acid transporter); WR25_09965 (Arrestin_C domain-containing protein); WR25_19050 (Uncharacterized protein); WR25_19709 (Transporter); WR25_03166 (Uncharacterized protein); WR25_06975 (Uncharacterized protein); WR25_01193 (Amino acid transporter); WR25_20078 (Uncharacterized protein); WR25_09708 (Amino acid transporter); WR25_06755 (Uncharacterized protein); WR25_01340 (Amino acid transporter); WR25_19158 (Uncharacterized protein); WR25_00605 (Uncharacterized protein); WR25_15344 (Amino acid transporter); WR25_02829 (Arrestin_C domain-containing protein); WR25_21819 (Transporter); WR25_17862 (Uncharacterized protein); WR25_12702 (Transporter); WR25_18411 (Uncharacterized protein); WR25_09614 (Uncharacterized protein); WR25_24301 (Amino acid transporter); WR25_08309 (Uncharacterized protein); WR25_12499 (Amino acid transporter); WR25_01278 (Uncharacterized protein); WR25_02812 (Amino acid transporter); WR25_01282 (SH2 domain-containing protein); WR25_20120 (Transporter); WR25_20121 (Uncharacterized protein) -> Symport, and C4-dicarboxylate transport
WR25_13364 (Uncharacterized protein); WR25_00273 (Uncharacterized protein); WR25_23266 (Uncharacterized protein); WR25_11776 (Uncharacterized protein); WR25_11775 (Uncharacterized protein); WR25_16026 (Transporter); WR25_13559 (Amino acid transporter); WR25_09965 (Arrestin_C domain-containing protein); WR25_19709 (Transporter); WR25_03166 (Uncharacterized protein); WR25_06975 (Uncharacterized protein); WR25_01193 (Amino acid transporter); WR25_20078 (Uncharacterized protein); WR25_09708 (Amino acid transporter); WR25_06755 (Uncharacterized protein); WR25_19158 (Uncharacterized protein); WR25_00605 (Uncharacterized protein); WR25_15344 (Amino acid transporter); WR25_02829 (Arrestin_C domain-containing protein); WR25_21819 (Transporter); WR25_17862 (Uncharacterized protein); WR25_12702 (Transporter); WR25_18411 (Uncharacterized protein); WR25_24301 (Amino acid transporter); WR25_12499 (Amino acid transporter); WR25_01278 (Uncharacterized protein); WR25_02812 (Amino acid transporter); WR25_20121 (Uncharacterized protein) -> Symport, and Solute carrier family 13
WR25_16026 (Transporter); WR25_13559 (Amino acid transporter); WR25_09965 (Arrestin_C domain-containing protein); WR25_19709 (Transporter); WR25_20078 (Uncharacterized protein); WR25_00605 (Uncharacterized protein); WR25_15344 (Amino acid transporter); WR25_02829 (Arrestin_C domain-containing protein); WR25_21819 (Transporter); WR25_17862 (Uncharacterized protein); WR25_12702 (Transporter); WR25_18411 (Uncharacterized protein); WR25_02812 (Amino acid transporter); WR25_20121 (Uncharacterized protein) -> Symport
WR25_09965 (Arrestin_C domain-containing protein); WR25_19709 (Transporter); WR25_20078 (Uncharacterized protein); WR25_00605 (Uncharacterized protein); WR25_21819 (Transporter); WR25_12702 (Transporter); WR25_02812 (Amino acid transporter) -> Sodium:neurotransmitter symporter superfamily, and Glutamate:sodium symporter activity
WR25_00273 (Uncharacterized protein); WR25_23266 (Uncharacterized protein); WR25_11776 (Uncharacterized protein); WR25_11775 (Uncharacterized protein); WR25_06975 (Uncharacterized protein); WR25_01193 (Amino acid transporter); WR25_09708 (Amino acid transporter); WR25_06755 (Uncharacterized protein); WR25_19158 (Uncharacterized protein); WR25_24301 (Amino acid transporter); WR25_12499 (Amino acid transporter); WR25_01278 (Uncharacterized protein) -> Solute carrier family 13, and Sodium:dicarboxylate symporter
WR25_00273 (Uncharacterized protein); WR25_11776 (Uncharacterized protein); WR25_11775 (Uncharacterized protein); WR25_06975 (Uncharacterized protein); WR25_01193 (Amino acid transporter); WR25_09708 (Amino acid transporter); WR25_12499 (Amino acid transporter) -> Solute carrier family 13, and Sodium:dicarboxylate symporter
WR25_24105 (WW domain-containing protein); WR25_11779 (NADPH--cytochrome P450 reductase); WR25_15532 (Transporter); WR25_14771 (Uncharacterized protein); WR25_23414 (Uncharacterized protein); WR25_03883 (Uncharacterized protein); WR25_06861 (Uncharacterized protein); WR25_12082 (Uncharacterized protein); WR25_12084 (Calponin-homology (CH) domain-containing protein); WR25_18579 (PDZ domain-containing protein); WR25_21079 (Uncharacterized protein); WR25_18721 (PDZ domain-containing protein); WR25_09577 (Uncharacterized protein); WR25_08618 (Nitric oxide synthase-interacting protein homolog); WR25_21798 (Uncharacterized protein); WR25_09822 (ZZ-type domain-containing protein) -> Glycoprotein complex, and Neurotransmitter:sodium symporter activity
WR25_24105 (WW domain-containing protein); WR25_14771 (Uncharacterized protein); WR25_23414 (Uncharacterized protein); WR25_03883 (Uncharacterized protein); WR25_06861 (Uncharacterized protein); WR25_12082 (Uncharacterized protein); WR25_12084 (Calponin-homology (CH) domain-containing protein); WR25_18579 (PDZ domain-containing protein); WR25_21079 (Uncharacterized protein); WR25_21798 (Uncharacterized protein); WR25_09822 (ZZ-type domain-containing protein) -> Glycoprotein complex
WR25_24105 (WW domain-containing protein); WR25_23414 (Uncharacterized protein); WR25_03883 (Uncharacterized protein); WR25_06861 (Uncharacterized protein); WR25_21079 (Uncharacterized protein); WR25_21798 (Uncharacterized protein) -> Sarcoglycan complex subunit protein, and EF hand
WR25_15703 (Uncharacterized protein); WR25_21262 (LIM zinc-binding domain-containing protein); WR25_22232 (Integrin beta); WR25_09481 (Uncharacterized protein); WR25_18960 (Integrin_alpha2 domain-containing protein) -> Integrin complex, and Parvin
WR25_14771 (Uncharacterized protein); WR25_12082 (Uncharacterized protein); WR25_12084 (Calponin-homology (CH) domain-containing protein); WR25_18579 (PDZ domain-containing protein); WR25_09822 (ZZ-type domain-containing protein) -> EF-hand, and Syntrophin
WR25_16333 (Uncharacterized protein); WR25_11368 (G_PROTEIN_RECEP_F1_2 domain-containing protein); WR25_11010 (SH2 domain-containing protein); WR25_03539 (SH2 domain-containing protein); WR25_11694 (Uncharacterized protein); WR25_11692 (Uncharacterized protein); WR25_11593 (Uncharacterized protein); WR25_01318 (G_PROTEIN_RECEP_F1_2 domain-containing protein); WR25_24707 (Uncharacterized protein); WR25_21664 (G_PROTEIN_RECEP_F1_2 domain-containing protein); WR25_05225 (Uncharacterized protein); WR25_20754 (Uncharacterized protein); WR25_06233 (Uncharacterized protein); WR25_06231 (Uncharacterized protein) -> Mixed, incl. Regulation of defense response to fungus, and Sterile alpha and TIR motif-containing protein 1
WR25_16333 (Uncharacterized protein); WR25_11010 (SH2 domain-containing protein); WR25_03539 (SH2 domain-containing protein); WR25_11593 (Uncharacterized protein); WR25_01318 (G_PROTEIN_RECEP_F1_2 domain-containing protein); WR25_06233 (Uncharacterized protein) -> Regulation of defense response to fungus, and Defense response to fungus
WR25_11368 (G_PROTEIN_RECEP_F1_2 domain-containing protein); WR25_24707 (Uncharacterized protein); WR25_21664 (G_PROTEIN_RECEP_F1_2 domain-containing protein); WR25_05225 (Uncharacterized protein); WR25_20754 (Uncharacterized protein) -> G protein-coupled receptor signaling pathway involved in social behavior, and Neuropeptide binding
WR25_01507 (Uncharacterized protein); WR25_03925 (Uncharacterized protein); WR25_01285 (Uncharacterized protein); WR25_15685 (Phosphate transporter); WR25_23857 (Uncharacterized protein); WR25_11244 (Uncharacterized protein); WR25_04833 (Phosphate transporter); WR25_23620 (Phosphate transporter); WR25_05547 (Uncharacterized protein); WR25_15021 (Phosphate transporter); WR25_18512 (Phosphate transporter); WR25_21746 (Uncharacterized protein); WR25_00676 (Uncharacterized protein); WR25_03846 (MFS domain-containing protein); WR25_03847 (MFS domain-containing protein); WR25_03242 (Phosphate transporter); WR25_26260 (Uncharacterized protein); WR25_04209 (Uncharacterized protein); WR25_10153 (Uncharacterized protein); WR25_21515 (Uncharacterized protein); WR25_02144 (Uncharacterized protein); WR25_10930 (Phosphate transporter); WR25_24088 (Uncharacterized protein); WR25_19951 (Uncharacterized protein); WR25_24661 (Uncharacterized protein); WR25_19510 (PPK2 domain-containing protein); WR25_11729 (TYR_PHOSPHATASE_2 domain-containing protein); WR25_11618 (Phosphate transporter); WR25_27018 (MFS domain-containing protein); WR25_19740 (Uncharacterized protein); WR25_14008 (TYR_PHOSPHATASE_2 domain-containing protein); WR25_09270 (Uncharacterized protein); WR25_15740 (Peptidase A1 domain-containing protein); WR25_15545 (Uncharacterized protein); WR25_23581 (Uncharacterized protein); WR25_17084 (Uncharacterized protein); WR25_09055 (Peptidase A1 domain-containing protein); WR25_26285 (Uncharacterized protein); WR25_17863 (Uncharacterized protein); WR25_26549 (MFS domain-containing protein); WR25_18412 (Uncharacterized protein); WR25_04457 (Uncharacterized protein); WR25_15984 (Uncharacterized protein); WR25_19061 (Uncharacterized protein); WR25_22249 (CNNM transmembrane domain-containing protein) -> Mixed, incl. Inorganic phosphate transmembrane transporter activity, and Magnesium ion homeostasis
WR25_01507 (Uncharacterized protein); WR25_03925 (Uncharacterized protein); WR25_05547 (Uncharacterized protein); WR25_15021 (Phosphate transporter); WR25_21746 (Uncharacterized protein); WR25_26260 (Uncharacterized protein); WR25_10153 (Uncharacterized protein); WR25_21515 (Uncharacterized protein); WR25_02144 (Uncharacterized protein); WR25_24088 (Uncharacterized protein); WR25_19951 (Uncharacterized protein); WR25_24661 (Uncharacterized protein); WR25_19510 (PPK2 domain-containing protein); WR25_11729 (TYR_PHOSPHATASE_2 domain-containing protein); WR25_11618 (Phosphate transporter); WR25_19740 (Uncharacterized protein); WR25_14008 (TYR_PHOSPHATASE_2 domain-containing protein); WR25_09270 (Uncharacterized protein); WR25_15740 (Peptidase A1 domain-containing protein); WR25_15545 (Uncharacterized protein); WR25_23581 (Uncharacterized protein); WR25_09055 (Peptidase A1 domain-containing protein); WR25_26285 (Uncharacterized protein); WR25_17863 (Uncharacterized protein); WR25_18412 (Uncharacterized protein); WR25_15984 (Uncharacterized protein); WR25_19061 (Uncharacterized protein); WR25_22249 (CNNM transmembrane domain-containing protein) -> Mixed, incl. Magnesium ion homeostasis, and Inorganic phosphate transmembrane transporter activity
WR25_01507 (Uncharacterized protein); WR25_03925 (Uncharacterized protein); WR25_05547 (Uncharacterized protein); WR25_15021 (Phosphate transporter); WR25_21746 (Uncharacterized protein); WR25_26260 (Uncharacterized protein); WR25_21515 (Uncharacterized protein); WR25_24088 (Uncharacterized protein); WR25_19951 (Uncharacterized protein); WR25_24661 (Uncharacterized protein); WR25_19510 (PPK2 domain-containing protein); WR25_11729 (TYR_PHOSPHATASE_2 domain-containing protein); WR25_11618 (Phosphate transporter); WR25_19740 (Uncharacterized protein); WR25_14008 (TYR_PHOSPHATASE_2 domain-containing protein); WR25_15545 (Uncharacterized protein); WR25_23581 (Uncharacterized protein); WR25_26285 (Uncharacterized protein); WR25_17863 (Uncharacterized protein); WR25_18412 (Uncharacterized protein); WR25_15984 (Uncharacterized protein); WR25_19061 (Uncharacterized protein); WR25_22249 (CNNM transmembrane domain-containing protein) -> Magnesium ion homeostasis, and Inorganic phosphate transmembrane transporter activity
WR25_01507 (Uncharacterized protein); WR25_03925 (Uncharacterized protein); WR25_05547 (Uncharacterized protein); WR25_21746 (Uncharacterized protein); WR25_26260 (Uncharacterized protein); WR25_24088 (Uncharacterized protein); WR25_19951 (Uncharacterized protein); WR25_11729 (TYR_PHOSPHATASE_2 domain-containing protein); WR25_14008 (TYR_PHOSPHATASE_2 domain-containing protein); WR25_26285 (Uncharacterized protein); WR25_17863 (Uncharacterized protein); WR25_18412 (Uncharacterized protein) -> Magnesium ion homeostasis, and Dual specificity phosphatase, catalytic domain
WR25_01507 (Uncharacterized protein); WR25_03925 (Uncharacterized protein); WR25_11729 (TYR_PHOSPHATASE_2 domain-containing protein); WR25_14008 (TYR_PHOSPHATASE_2 domain-containing protein); WR25_17863 (Uncharacterized protein) -> Ion transporter-like, CBS domain, and Dual specificity phosphatase, catalytic domain
WR25_15021 (Phosphate transporter); WR25_21515 (Uncharacterized protein); WR25_19510 (PPK2 domain-containing protein); WR25_19740 (Uncharacterized protein); WR25_23581 (Uncharacterized protein) -> Mixed, incl. Inorganic pyrophosphatase, and CorA, transmembrane region
WR25_01285 (Uncharacterized protein); WR25_15685 (Phosphate transporter); WR25_23857 (Uncharacterized protein); WR25_11244 (Uncharacterized protein); WR25_04833 (Phosphate transporter); WR25_23620 (Phosphate transporter); WR25_18512 (Phosphate transporter); WR25_00676 (Uncharacterized protein); WR25_03846 (MFS domain-containing protein); WR25_03847 (MFS domain-containing protein); WR25_03242 (Phosphate transporter); WR25_04209 (Uncharacterized protein); WR25_10930 (Phosphate transporter); WR25_27018 (MFS domain-containing protein); WR25_17084 (Uncharacterized protein); WR25_26549 (MFS domain-containing protein); WR25_04457 (Uncharacterized protein) -> Mixed, incl. Phosphate transporter, and Proton-coupled zinc antiporter SLC30A9
WR25_01285 (Uncharacterized protein); WR25_15685 (Phosphate transporter); WR25_04833 (Phosphate transporter); WR25_23620 (Phosphate transporter); WR25_18512 (Phosphate transporter); WR25_00676 (Uncharacterized protein); WR25_03846 (MFS domain-containing protein); WR25_03847 (MFS domain-containing protein); WR25_03242 (Phosphate transporter); WR25_10930 (Phosphate transporter); WR25_27018 (MFS domain-containing protein) -> Phosphate transport, and Serpentine type 7TM GPCR chemoreceptor Srv
WR25_01285 (Uncharacterized protein); WR25_15685 (Phosphate transporter); WR25_23620 (Phosphate transporter); WR25_00676 (Uncharacterized protein); WR25_03847 (MFS domain-containing protein); WR25_03242 (Phosphate transporter) -> Phosphate transporter, and Serpentine type 7TM GPCR chemoreceptor Srv
WR25_23857 (Uncharacterized protein); WR25_11244 (Uncharacterized protein); WR25_04209 (Uncharacterized protein); WR25_17084 (Uncharacterized protein); WR25_04457 (Uncharacterized protein) -> Proton-coupled zinc antiporter SLC30A9, and Selenium binding
WR25_00458 (SSD domain-containing protein); WR25_13064 (Ground-like domain-containing protein); WR25_00194 (MADF domain-containing protein); WR25_05002 (SSD domain-containing protein); WR25_26112 (SSD domain-containing protein); WR25_03438 (PIP49_C domain-containing protein); WR25_23918 (BHLH domain-containing protein); WR25_12379 (SSD domain-containing protein); WR25_23046 (SSD domain-containing protein); WR25_09958 (Tr-type G domain-containing protein); WR25_00660 (SSD domain-containing protein); WR25_19030 (COX assembly mitochondrial protein); WR25_19031 (SSD domain-containing protein); WR25_14742 (ML domain-containing protein); WR25_07780 (Uncharacterized protein); WR25_22301 (SSD domain-containing protein); WR25_26079 (SSD domain-containing protein); WR25_20439 (Uncharacterized protein); WR25_06533 (Uncharacterized protein); WR25_05420 (Carn_acyltransf domain-containing protein); WR25_12482 (SSD domain-containing protein); WR25_16667 (Uncharacterized protein); WR25_16665 (Tr-type G domain-containing protein); WR25_14299 (SSD domain-containing protein); WR25_06984 (Carn_acyltransf domain-containing protein); WR25_15166 (DUF1794 domain-containing protein); WR25_11685 (SSD domain-containing protein); WR25_01225 (MADF domain-containing protein); WR25_01224 (SSD domain-containing protein); WR25_05763 (Uncharacterized protein); WR25_13700 (Uncharacterized protein); WR25_24010 (Uncharacterized protein); WR25_11969 (Uncharacterized protein); WR25_13243 (SSD domain-containing protein); WR25_21926 (Ground-like domain-containing protein); WR25_03330 (Uncharacterized protein); WR25_19361 (ML domain-containing protein); WR25_26916 (RmlD_sub_bind domain-containing protein); WR25_02589 (BHLH domain-containing protein); WR25_19828 (Uncharacterized protein); WR25_26321 (SSD domain-containing protein); WR25_27238 (SSD domain-containing protein); WR25_16846 (SSD domain-containing protein); WR25_22041 (SSD domain-containing protein); WR25_24428 (Ground-like domain-containing protein); WR25_24426 (Tr-type G domain-containing protein); WR25_23325 (Tr-type G domain-containing protein); WR25_03386 (Ground-like domain-containing protein); WR25_03793 (SSD domain-containing protein); WR25_24370 (Ground-like domain-containing protein); WR25_14891 (SSD domain-containing protein); WR25_13331 (Fe2OG dioxygenase domain-containing protein); WR25_06996 (SSD domain-containing protein); WR25_13015 (SSD domain-containing protein); WR25_15596 (SSD domain-containing protein) -> Mixed, incl. Protein patched/dispatched, and GTP binding protein 1-like, GTP-binding domain
WR25_00458 (SSD domain-containing protein); WR25_13064 (Ground-like domain-containing protein); WR25_05002 (SSD domain-containing protein); WR25_26112 (SSD domain-containing protein); WR25_03438 (PIP49_C domain-containing protein); WR25_12379 (SSD domain-containing protein); WR25_00660 (SSD domain-containing protein); WR25_19030 (COX assembly mitochondrial protein); WR25_19031 (SSD domain-containing protein); WR25_22301 (SSD domain-containing protein); WR25_12482 (SSD domain-containing protein); WR25_16667 (Uncharacterized protein); WR25_14299 (SSD domain-containing protein); WR25_15166 (DUF1794 domain-containing protein); WR25_01224 (SSD domain-containing protein); WR25_05763 (Uncharacterized protein); WR25_24010 (Uncharacterized protein); WR25_11969 (Uncharacterized protein); WR25_21926 (Ground-like domain-containing protein); WR25_03330 (Uncharacterized protein); WR25_26916 (RmlD_sub_bind domain-containing protein); WR25_19828 (Uncharacterized protein); WR25_26321 (SSD domain-containing protein); WR25_27238 (SSD domain-containing protein); WR25_16846 (SSD domain-containing protein); WR25_22041 (SSD domain-containing protein); WR25_24428 (Ground-like domain-containing protein); WR25_03386 (Ground-like domain-containing protein); WR25_03793 (SSD domain-containing protein); WR25_24370 (Ground-like domain-containing protein); WR25_06996 (SSD domain-containing protein); WR25_13015 (SSD domain-containing protein); WR25_15596 (SSD domain-containing protein) -> Protein patched/dispatched, and Ground-like domain
WR25_00458 (SSD domain-containing protein); WR25_13064 (Ground-like domain-containing protein); WR25_05002 (SSD domain-containing protein); WR25_26112 (SSD domain-containing protein); WR25_03438 (PIP49_C domain-containing protein); WR25_12379 (SSD domain-containing protein); WR25_00660 (SSD domain-containing protein); WR25_19030 (COX assembly mitochondrial protein); WR25_19031 (SSD domain-containing protein); WR25_22301 (SSD domain-containing protein); WR25_12482 (SSD domain-containing protein); WR25_16667 (Uncharacterized protein); WR25_14299 (SSD domain-containing protein); WR25_15166 (DUF1794 domain-containing protein); WR25_01224 (SSD domain-containing protein); WR25_24010 (Uncharacterized protein); WR25_21926 (Ground-like domain-containing protein); WR25_26321 (SSD domain-containing protein); WR25_27238 (SSD domain-containing protein); WR25_16846 (SSD domain-containing protein); WR25_22041 (SSD domain-containing protein); WR25_24428 (Ground-like domain-containing protein); WR25_03386 (Ground-like domain-containing protein); WR25_03793 (SSD domain-containing protein); WR25_24370 (Ground-like domain-containing protein); WR25_15596 (SSD domain-containing protein) -> Protein patched/dispatched, and FAM69, protein-kinase domain
WR25_00458 (SSD domain-containing protein); WR25_13064 (Ground-like domain-containing protein); WR25_19030 (COX assembly mitochondrial protein); WR25_19031 (SSD domain-containing protein); WR25_22301 (SSD domain-containing protein); WR25_12482 (SSD domain-containing protein); WR25_24010 (Uncharacterized protein); WR25_26321 (SSD domain-containing protein); WR25_16846 (SSD domain-containing protein); WR25_22041 (SSD domain-containing protein); WR25_24370 (Ground-like domain-containing protein) -> Protein patched/dispatched, and Release of Hh-Np from the secreting cell
